Tetrahydrofolate biosynthesis in Aspergillus glaucus CBS 516.65

Class: Cofactor biosynthesis. Proteins placed by automatic annotation (unreviewed entries).

Sub-pathway: 4-aminobenzoate from chorismate
Step 1 of 2: aminodeoxychorismate synthase (EC 2.6.1.85). Genes: ASPGLDRAFT_49945 (A0A1L9VDI9)
  chorismate + L-glutamine = 4-amino-4-deoxychorismate + L-glutamate [RHEA:11672]

Sub-pathway: 7,8-dihydrofolate from 2-amino-4-hydroxy-6-hydroxymethyl-7,8-dihydropteridine diphosphate and 4-aminobenzoate
Step 1 of 2: dihydropteroate synthase (EC 2.5.1.15); 2-amino-4-hydroxy-6-hydroxymethyldihydropteridine diphosphokinase (EC 2.7.6.3); dihydroneopterin aldolase (EC 4.1.2.25). Genes: ASPGLDRAFT_37937 (A0A1L9VCG6)
  (7,8-dihydropterin-6-yl)methyl diphosphate + 4-aminobenzoate = 7,8-dihydropteroate + diphosphate [RHEA:19949]
  6-hydroxymethyl-7,8-dihydropterin + ATP = (7,8-dihydropterin-6-yl)methyl diphosphate + AMP + H(+) [RHEA:11412]
  7,8-dihydroneopterin = 6-hydroxymethyl-7,8-dihydropterin + glycolaldehyde [RHEA:10540]

Not placed at a step:
Other members. Genes: ASPGLDRAFT_34734 (A0A1L9VMI6)
